A KEGG organism pathway
Organism: Halothiobacillus diazotrophicus (Prokaryotes > Bacteria > other Gammaproteobacteria > Halothiobacillus)
Projected from a reference pathway through KEGG orthologs, so not all of it need apply to this organism.

[Reactions]
- 3-Oxopropanoate => Acetyl-CoA. 3-Oxopropanoate + CoA + NAD+ <=> Acetyl-CoA + CO2 + NADH + H+ (R00705, EC 1.2.1.18, 1.2.1.27). Catalysed by malonate-semialdehyde dehydrogenase (acetylating) / methylmalonate-semialdehyde dehydrogenase: A9404_08880.
- 3-Oxopropanoate => Acetyl-CoA. 3-Oxopropanoate + CoA + NADP+ <=> Acetyl-CoA + CO2 + NADPH + H+ (R00706, EC 1.2.1.18). Catalysed by malonate-semialdehyde dehydrogenase (acetylating) / methylmalonate-semialdehyde dehydrogenase: A9404_08880.
- Oxaloacetate + Propanoyl-CoA <=> 2-Methylcitrate. 2-Methylcitrate + CoA <=> Propanoyl-CoA + Oxaloacetate + H2O (R00931, EC 2.3.3.5). Catalysed by 2-methylcitrate synthase: A9404_07460.
- (Z)-But-2-ene-1,2,3-tricarboxylate <=> (2S,3R)-3-Hydroxybutane-1,2,3-tricarboxylate. (2S,3R)-3-Hydroxybutane-1,2,3-tricarboxylate <=> (Z)-But-2-ene-1,2,3-tricarboxylate + H2O (R04425, EC 4.2.1.99). Catalysed by aconitate hydratase 2 / 2-methylisocitrate dehydratase: A9404_02855.
- Propanoyl-CoA <=> Propionyladenylate. Propionyladenylate + CoA <=> AMP + Propanoyl-CoA (R00926, EC 6.2.1.1). Catalysed by acetyl-CoA synthetase: A9404_10865.
- Propionyladenylate <=> Propanoate. ATP + Propanoate <=> Diphosphate + Propionyladenylate (R01354, EC 6.2.1.1). Catalysed by acetyl-CoA synthetase: A9404_10865.
- Enzyme N6-(dihydrolipoyl)lysine => Enzyme N6-(lipoyl)lysine. Enzyme N6-(dihydrolipoyl)lysine + NAD+ <=> Enzyme N6-(lipoyl)lysine + NADH + H+ (R07618, EC 1.8.1.4). Catalysed by dihydrolipoyl dehydrogenase: A9404_03280.
- Propanoate <=> Propanoyl phosphate. ATP + Propanoate <=> ADP + Propanoyl phosphate (R01353, EC 2.7.2.1). Catalysed by acetate kinase: A9404_05280.
- 3-Oxopropanoate <=> beta-Alanine. L-Alanine + 3-Oxopropanoate <=> Pyruvate + beta-Alanine (R00907, EC 2.6.1.18). Catalysed by beta-alanine--pyruvate transaminase: A9404_08875.
- beta-Alanine <=> 3-Oxopropanoate. beta-Alanine + 2-Oxoglutarate <=> 3-Oxopropanoate + L-Glutamate (R00908, EC 2.6.1.19). Catalysed by 4-aminobutyrate aminotransferase: A9404_08900.
- Acetyl-CoA => Malonyl-CoA. ATP + Acetyl-CoA + HCO3- <=> ADP + Orthophosphate + Malonyl-CoA (R00742, EC 6.4.1.2). Catalysed by acetyl-CoA carboxylase, biotin carboxylase subunit: A9404_04940; acetyl-CoA carboxylase carboxyl transferase subunit alpha: A9404_04470; acetyl-CoA carboxylase carboxyl transferase subunit beta: A9404_03030; acetyl-CoA carboxylase biotin carboxyl carrier protein: A9404_04935.
- (S)-Methylmalonate semialdehyde => Propanoyl-CoA. (S)-Methylmalonate semialdehyde + CoA + NAD+ <=> Propanoyl-CoA + CO2 + NADH + H+ (R00935, EC 1.2.1.27). Catalysed by malonate-semialdehyde dehydrogenase (acetylating) / methylmalonate-semialdehyde dehydrogenase: A9404_08880.
- Succinate <=> Succinyl-CoA. ATP + Succinate + CoA <=> ADP + Orthophosphate + Succinyl-CoA (R00405, EC 6.2.1.5). Catalysed by succinyl-CoA synthetase alpha subunit: A9404_07235; succinyl-CoA synthetase beta subunit: A9404_07230.

Name of this pathway: Propanoate metabolism - Halothiobacillus diazotrophicus
KEGG pathway haz00640
Class: Metabolism > Carbohydrate metabolism
